Protein translocation > nucleus > nucleocytoplasmic transport > cargo receptor activities > export karyopherin (XPO1)
Amborella trichopoda, MapMan bin assignment (PLAZA 5.0)

Identifier: 23.5.1.2.9
Parent bin: Protein translocation > nucleus > nucleocytoplasmic transport > cargo receptor activities

Genes assigned to this bin (1):
- ATR0752G129
